D-tagatose 6-phosphate degradation in Salinibacillus kushneri

Class: Carbohydrate metabolism. Proteins placed by automatic annotation (unreviewed entries).

Sub-pathway: D-glyceraldehyde 3-phosphate and glycerone phosphate from D-tagatose 6-phosphate
Step 1 of 2: tagatose-6-phosphate kinase (EC 2.7.1.144). Genes: rbsK (SAMN05421676_101353, A0A1H9Z051)
  D-tagatofuranose 6-phosphate + ATP = D-tagatofuranose 1,6-bisphosphate + ADP + H(+) [RHEA:12420]
